Spermidine biosynthesis in Mycolicibacterium arabiense

Class: Amine and polyamine biosynthesis. Proteins placed by automatic annotation (unreviewed entries).

Sub-pathway: spermidine from putrescine
Step 1 of 1: spermidine synthase (EC 2.5.1.16). Genes: speE (MARA_19670, A0A7I7RX40)
  S-adenosyl 3-(methylsulfanyl)propylamine + putrescine = S-methyl-5'-thioadenosine + spermidine + H(+) [RHEA:12721]
